D-Amino acid metabolism - Carnobacterium antarcticum
KEGG pathway carc00470
Organism: Carnobacterium antarcticum (Prokaryotes > Bacteria > Bacilli > Carnobacterium)
The steps and any description are KEGG's general ones. This genome's genes are matched to them by orthology.
Class: Metabolism > Metabolism of other amino acids

Reactions
  D-Ornithine <=> 5-Amino-2-oxopentanoic acid. D-Ornithine + 2-Oxo acid <=> 5-Amino-2-oxopentanoic acid + D-Amino acid (R02459, EC 2.6.1.21). Catalysed by D-alanine transaminase: NY10_2420.
  D-Arginine <=> 5-Guanidino-2-oxopentanoate. D-Arginine + 2-Oxo acid <=> 5-Guanidino-2-oxopentanoate + D-Amino acid (R02924, EC 2.6.1.21). Catalysed by D-alanine transaminase: NY10_2420.
  L-Alanine <=> D-Alanine (R00401, EC 5.1.1.1). Catalysed by alanine racemase: NY10_2013.
  D-Alanine <=> Pyruvate. D-Alanine + 2-Oxoglutarate <=> Pyruvate + D-Glutamate (R01148, EC 2.6.1.21). Catalysed by D-alanine transaminase: NY10_2420.
  D-Alanine => D-Alanyl-D-alanine. ATP + 2 D-Alanine <=> ADP + Orthophosphate + D-Alanyl-D-alanine (R01150, EC 6.3.2.4). Catalysed by D-alanine-D-alanine ligase: NY10_2008.
  D-Alanine <=> Pyruvate. D-Amino acid + Pyruvate <=> 2-Oxo acid + D-Alanine (R01344, EC 2.6.1.21). Catalysed by D-alanine transaminase: NY10_2420.
  D-Glutamate => UDP-N-acetylmuramoyl-L-alanyl-D-glutamate. ATP + UDP-N-acetylmuramoyl-L-alanine + D-Glutamate <=> ADP + Orthophosphate + UDP-N-acetylmuramoyl-L-alanyl-D-glutamate (R02783, EC 6.3.2.9). Catalysed by UDP-N-acetylmuramoylalanine--D-glutamate ligase: NY10_164.
  L-Glutamate <=> D-Glutamate (R00260, EC 5.1.1.3). Catalysed by glutamate racemase: NY10_2323.
  D-Serine <=> Pyruvate. D-Serine <=> Pyruvate + Ammonia (R00221, EC 4.3.1.18). Catalysed by D-serine dehydratase: NY10_1546, NY10_753.
  D-Phenylalanine <=> Phenylpyruvate. D-Phenylalanine + 2-Oxoglutarate <=> Phenylpyruvate + D-Glutamate (R01582, EC 2.6.1.21). Catalysed by D-alanine transaminase: NY10_2420.
  meso-2,6-Diaminoheptanedioate => L-Lysine. meso-2,6-Diaminoheptanedioate <=> L-Lysine + CO2 (R00451, EC 4.1.1.20). Catalysed by diaminopimelate decarboxylase: NY10_367.
  D-Lysine => 6-Amino-2-oxohexanoate. D-Lysine + 2-Oxo acid <=> 6-Amino-2-oxohexanoate + D-Amino acid (R02851, EC 2.6.1.21). Catalysed by D-alanine transaminase: NY10_2420.
